DNA replication in Stakelama pacifica

Class: Genetic information processing. Proteins placed by automatic annotation (unreviewed entries).

Member: ribonucleoside-diphosphate reductase (EC 1.17.4.1). Genes: EV664_10452 (A0A4R6FPI6), EV664_10447 (A0A4R6FRU8)
  a 2'-deoxyribonucleoside 5'-diphosphate + [thioredoxin]-disulfide + H2O = a ribonucleoside 5'-diphosphate + [thioredoxin]-dithiol [RHEA:23252]
